MapMan bin: Carbohydrate metabolism > starch metabolism > biosynthesis > ISA1-ISA2 isoamylase-type starch debranching complex
Species: Ceratophyllum demersum
Database: MapMan bin assignment (PLAZA 5.0)
Identifier: 3.2.2.6
Parent bin: Carbohydrate metabolism > starch metabolism > biosynthesis
Child terms with annotated genes: Carbohydrate metabolism > starch metabolism > biosynthesis > ISA1-ISA2 isoamylase-type starch debranching complex > component ISA1 (1); Carbohydrate metabolism > starch metabolism > biosynthesis > ISA1-ISA2 isoamylase-type starch debranching complex > component ISA2 (1)

Carbohydrate metabolism > starch metabolism > biosynthesis > ISA1-ISA2 isoamylase-type starch debranching complex > component ISA1 (1):
CDE07G1244

Carbohydrate metabolism > starch metabolism > biosynthesis > ISA1-ISA2 isoamylase-type starch debranching complex > component ISA2 (1):
- CDE02G1450
